Fatty acid activation in Xenorhabdus cabanillasii JM26
Subsystem of EMBL GEMs Xenorhabdus cabanillasii JM26, a genome-scale metabolic model of Xenorhabdus cabanillasii JM26. It holds 3 reactions and 2 genes.
The model file names no subsystems; reactions are grouped by the subsystem or pathway that their identifiers have in BiGG, VMH, KEGG or MetaCyc, so a group may be only a fragment of its pathway.

1. Fatty acid  CoA ligase  hexadecanoate, EC 6.2.1.3
   ATP + CoA + Hexadecanoate (n-C16:0) -> AMP + Palmitoyl-CoA (n-C16:0CoA) + Diphosphate  (cytosol)
   Genes: WP_038269205.1 or WP_038269929.1

2. Fatty acid  CoA ligase  hexadecenoate
   ATP + CoA + Hexadecenoate (n-C16:1) -> AMP + Hexadecenoyl-CoA (n-C16:1CoA) + Diphosphate  (cytosol)
   Genes: WP_038269205.1

3. Fatty acid  CoA ligase  octadecenoate
   ATP + CoA + Octadecenoate (n-C18:1) -> AMP + Octadecenoyl-CoA (n-C18:1CoA) + Diphosphate  (cytosol)
   Genes: WP_038269205.1